L-methionine biosynthesis via de novo pathway in Rhodococcus (subgen. Prescottella) agglutinans

Class: Amino-acid biosynthesis. Proteins placed by automatic annotation (unreviewed entries).

Sub-pathway: L-homocysteine from O-succinyl-L-homoserine
Step 1 of 1. Genes: metZ (EGT67_07250, A0A3S3AWA6)
  O-succinyl-L-homoserine + hydrogen sulfide = L-homocysteine + succinate [RHEA:27826]

Sub-pathway: L-homoserine from L-aspartate
Step 1 of 3: aspartate kinase (EC 2.7.2.4). Genes: EGT67_16585 (A0A438BC04)
  L-aspartate + ATP = 4-phospho-L-aspartate + ADP [RHEA:23776]
Step 2 of 3: aspartate-semialdehyde dehydrogenase (EC 1.2.1.11). Genes: asd (EGT67_16590, A0A3S3CY52)
  L-aspartate 4-semialdehyde + phosphate + NADP(+) = 4-phospho-L-aspartate + NADPH + H(+) [RHEA:24284]
Step 3 of 3: homoserine dehydrogenase (EC 1.1.1.3). Genes: EGT67_18140 (A0A438BBC6)
  L-homoserine + NAD(+) = L-aspartate 4-semialdehyde + NADH + H(+) [RHEA:15757]
  L-homoserine + NADP(+) = L-aspartate 4-semialdehyde + NADPH + H(+) [RHEA:15761]

Sub-pathway: L-methionine from L-homocysteine (MetE route)
Step 1 of 1: 5-methyltetrahydropteroyltriglutamate--homocysteine S-methyltransferase (EC 2.1.1.14). Genes: metE (EGT67_21500, A0A438B9I3)
  5-methyltetrahydropteroyltri-L-glutamate + L-homocysteine = tetrahydropteroyltri-L-glutamate + L-methionine [RHEA:21196]

Sub-pathway: L-methionine from L-homocysteine (MetH route)
Step 1 of 1: methionine synthase (EC 2.1.1.13). Genes: metH (EGT67_14970, A0A438BDR4)
  (6S)-5-methyl-5,6,7,8-tetrahydrofolate + L-homocysteine = (6S)-5,6,7,8-tetrahydrofolate + L-methionine [RHEA:11172]

Sub-pathway: O-acetyl-L-homoserine from L-homoserine
Step 1 of 1: homoserine O-acetyltransferase (EC 2.3.1.31). Genes: metXA (EGT67_03410, A0A3S3EEK8), metA (EGT67_19500, A0A438B9M6)
  L-homoserine + acetyl-CoA = O-acetyl-L-homoserine + CoA [RHEA:13701]

Not placed at a step:
Other members. Genes: EGT67_07710 (A0A438BGH0)
